Organism: Bacterioplanoides SCSIO 12839, genome GCF_024397975.1 (Gammaproteobacteria); 2 of 2 orthologous groups of one pathway present.

- AdhE, Succinate-semialdehyde dehydrogenase (COG1012; EC 1.2.1.16): KFF03_RS02245 (WP_255858649.1, 484 aa), KFF03_RS04090 (WP_255859065.1, 487 aa), KFF03_RS06880 (WP_255860855.1, 482 aa), KFF03_RS08755 (WP_255860721.1, 470 aa), KFF03_RS10255 (WP_255856799.1, 498 aa), KFF03_RS11310 (WP_255857027.1, 481 aa), KFF03_RS13045 (WP_255857362.1, 496 aa), KFF03_RS14270 (WP_255857587.1, 446 aa), KFF03_RS14290 (WP_255857591.1, 497 aa)
- PutA, Proline dehydrogenase (COG0506; EC 1.5.5.2): KFF03_RS13575 (WP_255857466.1, 1059 aa)

Pathway or system: Proline degradation.
